A KEGG organism pathway
Organism: Tenacibaculum retecalamus (Prokaryotes > Bacteria > Bacteroidota > Tenacibaculum)
Projected from a reference pathway through KEGG orthologs, so not all of it need apply to this organism.
Only part of this genome's gene assignments is listed here.

[Genes]
PG912_09660: peptidylprolyl isomerase [K03767; EC 5.2.1.8]

The pathway described above: Viral life cycle - HIV-1 - Tenacibaculum retecalamus
KEGG pathway trt03250
Class: Genetic Information Processing > Information processing in viruses
